Glycerol degradation via glycerol kinase pathway in Cebus imitator

Class: Polyol metabolism. Proteins placed by automatic annotation (unreviewed entries).

Sub-pathway: sn-glycerol 3-phosphate from glycerol
Step 1 of 1: glycerol kinase (EC 2.7.1.30). Genes: GK5 (A0A2K5R135)
  glycerol + ATP = sn-glycerol 3-phosphate + ADP + H(+) [RHEA:21644]

Not placed at a step:
Other members. Genes: ENSCCAG00000035016.1 (A0A2K5S3E5)
